A KEGG organism pathway
Organism: Alteromonas marina (Prokaryotes > Bacteria > other Gammaproteobacteria > Alteromonas)
The steps and any description are KEGG's general ones. This genome's genes are matched to them by orthology.
Only part of this genome's gene assignments is listed here.

## Reactions
- L-Tyrosine => L-Tyrosyl-tRNA(Tyr). ATP + L-Tyrosine + tRNA(Tyr) <=> AMP + Diphosphate + L-Tyrosyl-tRNA(Tyr) (R02918, EC 6.1.1.1). Catalysed by tyrosyl-tRNA synthetase: tyrS (ACI7YQ_15175).
- L-Alanine => L-Alanyl-tRNA. ATP + L-Alanine + tRNA(Ala) <=> AMP + Diphosphate + L-Alanyl-tRNA (R03038, EC 6.1.1.7). Catalysed by alanyl-tRNA synthetase: alaS (ACI7YQ_05195).
- L-Arginine => L-Arginyl-tRNA(Arg). ATP + L-Arginine + tRNA(Arg) <=> AMP + Diphosphate + L-Arginyl-tRNA(Arg) (R03646, EC 6.1.1.19). Catalysed by arginyl-tRNA synthetase: argS (ACI7YQ_05500).
- L-Asparagine => L-Asparaginyl-tRNA(Asn). ATP + L-Asparagine + tRNA(Asn) <=> AMP + Diphosphate + L-Asparaginyl-tRNA(Asn) (R03648, EC 6.1.1.22). Catalysed by asparaginyl-tRNA synthetase: asnS (ACI7YQ_06345).
- L-Cysteine => L-Cysteinyl-tRNA(Cys). ATP + L-Cysteine + tRNA(Cys) <=> AMP + Diphosphate + L-Cysteinyl-tRNA(Cys) (R03650, EC 6.1.1.16). Catalysed by cysteinyl-tRNA synthetase: cysS (ACI7YQ_11805).
- L-Glutamine => Glutaminyl-tRNA. ATP + L-Glutamine + tRNA(Gln) <=> AMP + Diphosphate + Glutaminyl-tRNA (R03652, EC 6.1.1.18). Catalysed by glutaminyl-tRNA synthetase: glnS (ACI7YQ_09350).
- Glycine => Glycyl-tRNA(Gly). ATP + Glycine + tRNA(Gly) <=> AMP + Diphosphate + Glycyl-tRNA(Gly) (R03654, EC 6.1.1.14). Catalysed by glycyl-tRNA synthetase alpha chain: glyQ (ACI7YQ_00045); glycyl-tRNA synthetase beta chain: glyS (ACI7YQ_00040).
- L-Histidine => L-Histidyl-tRNA(His). ATP + L-Histidine + tRNA(His) <=> AMP + Diphosphate + L-Histidyl-tRNA(His) (R03655, EC 6.1.1.21). Catalysed by histidyl-tRNA synthetase: hisS (ACI7YQ_13095).
- L-Isoleucine => L-Isoleucyl-tRNA(Ile). ATP + L-Isoleucine + tRNA(Ile) <=> AMP + Diphosphate + L-Isoleucyl-tRNA(Ile) (R03656, EC 6.1.1.5). Catalysed by isoleucyl-tRNA synthetase: ileS (ACI7YQ_12885).
- L-Leucine => L-Leucyl-tRNA. ATP + L-Leucine + tRNA(Leu) <=> AMP + Diphosphate + L-Leucyl-tRNA (R03657, EC 6.1.1.4). Catalysed by leucyl-tRNA synthetase: leuS (ACI7YQ_08790).
- L-Lysine => L-Lysyl-tRNA. ATP + L-Lysine + tRNA(Lys) <=> AMP + Diphosphate + L-Lysyl-tRNA (R03658, EC 6.1.1.6). Catalysed by lysyl-tRNA synthetase, class II: lysS (ACI7YQ_05580).
- L-Methionine => L-Methionyl-tRNA. ATP + L-Methionine + tRNA(Met) <=> AMP + Diphosphate + L-Methionyl-tRNA (R03659, EC 6.1.1.10). Catalysed by methionyl-tRNA synthetase: metG (ACI7YQ_11780).
- L-Methionyl-tRNA + 10-Formyltetrahydrofolate <=> Tetrahydrofolate + N-Formylmethionyl-tRNA (R03940, EC 2.1.2.9). Catalysed by methionyl-tRNA formyltransferase: fmt (ACI7YQ_00105).
- L-Phenylalanine => L-Phenylalanyl-tRNA(Phe). ATP + L-Phenylalanine + tRNA(Phe) <=> AMP + Diphosphate + L-Phenylalanyl-tRNA(Phe) (R03660, EC 6.1.1.20). Catalysed by phenylalanyl-tRNA synthetase alpha chain: pheS (ACI7YQ_07630); phenylalanyl-tRNA synthetase beta chain: pheT (ACI7YQ_07635).
- L-Proline => L-Prolyl-tRNA(Pro). ATP + L-Proline + tRNA(Pro) <=> AMP + Diphosphate + L-Prolyl-tRNA(Pro) (R03661, EC 6.1.1.15). Catalysed by prolyl-tRNA synthetase: ACI7YQ_13030.
- L-Serine => L-Seryl-tRNA(Ser). ATP + L-Serine + tRNA(Ser) <=> AMP + Diphosphate + L-Seryl-tRNA(Ser) (R03662, EC 6.1.1.11). Catalysed by seryl-tRNA synthetase: serS (ACI7YQ_10110).
- L-Threonine => L-Threonyl-tRNA(Thr). ATP + L-Threonine + tRNA(Thr) <=> AMP + Diphosphate + L-Threonyl-tRNA(Thr) (R03663, EC 6.1.1.3). Catalysed by threonyl-tRNA synthetase: thrS (ACI7YQ_07475).
- L-Tryptophan => L-Tryptophanyl-tRNA(Trp). ATP + L-Tryptophan + tRNA(Trp) <=> AMP + Diphosphate + L-Tryptophanyl-tRNA(Trp) (R03664, EC 6.1.1.2). Catalysed by tryptophanyl-tRNA synthetase: trpS (ACI7YQ_01900).
- L-Valine => L-Valyl-tRNA(Val). ATP + L-Valine + tRNA(Val) <=> AMP + Diphosphate + L-Valyl-tRNA(Val) (R03665, EC 6.1.1.9). Catalysed by valyl-tRNA synthetase: ACI7YQ_15370.
- L-Aspartate => L-Aspartyl-tRNA(Asp). tRNA(Asp) + L-Aspartate + ATP <=> L-Aspartyl-tRNA(Asp) + Diphosphate + AMP (R05577, EC 6.1.1.12). Catalysed by aspartyl-tRNA synthetase: aspS (ACI7YQ_06135).
- L-Glutamate => L-Glutamyl-tRNA(Glu). tRNA(Glu) + L-Glutamate + ATP <=> L-Glutamyl-tRNA(Glu) + Diphosphate + AMP (R05578, EC 6.1.1.17). Catalysed by glutamyl-tRNA synthetase: gltX (ACI7YQ_06505).
- L-Serine => L-Seryl-tRNA(Sec). ATP + L-Serine + tRNA(Sec) <=> AMP + Diphosphate + L-Seryl-tRNA(Sec) (R08218, EC 6.1.1.11). Catalysed by seryl-tRNA synthetase: serS.

## Other genes on the map
- ACI7YQ_07915: tRNA-Asp [K14221]
- ACI7YQ_01590: tRNA-Ile [K14227]
- ACI7YQ_17580: tRNA-Trp [K14235]

Name of this pathway: Aminoacyl-tRNA biosynthesis - Alteromonas marina
KEGG pathway amab00970
Class: Genetic Information Processing > Translation
